Organism: Anopheles epiroticus. Proteins placed by automatic annotation (unreviewed entries).

Sub-pathway: phosphatidylglycerol from CDP-diacylglycerol
Step 1 of 2: CDP-diacylglycerol--glycerol-3-phosphate 1-phosphatidyltransferase (EC 2.7.8.5). Genes: AEPI001592 (A0A182P3V6)
  a CDP-1,2-diacyl-sn-glycerol + sn-glycerol 3-phosphate = a 1,2-diacyl-sn-glycero-3-phospho-(1'-sn-glycero-3'-phosphate) + CMP + H(+) [RHEA:12593]

Pathway: phosphatidylglycerol biosynthesis (phospholipid metabolism) in Anopheles epiroticus.
